ZBTB8B
Organism: Homo sapiens
Evidence: text mining, prediction, high-throughput screens or automatic expansion of pathway diagrams; not curated as such by hand
Identifier: Q8NAP8
Protein name: Zinc finger and BTB domain-containing protein 8B

Text-mined or predicted regulation:
Transcription factors without a cited paper, each regulates transcription of ZBTB8B: CEBPA, CTCF, EGR1, FOS, GATA2, MITF, STAT1 [PAZAR, DoRothEA confidence D]

Intercellular roles and location: intracellular, transmembrane